Organism: Ulvibacter litoralis. Proteins placed by automatic annotation (unreviewed entries).

Sub-pathway: malonyl-CoA from acetyl-CoA
Step 1 of 1: biotin carboxylase (EC 6.3.4.14). Genes: SAMN05421855_101889 (A0A1G7DCE5)
  N(6)-biotinyl-L-lysyl-[protein] + hydrogencarbonate + ATP = N(6)-carboxybiotinyl-L-lysyl-[protein] + ADP + phosphate + H(+) [RHEA:13501]
Step 1 of 1: acetyl-CoA carboxytransferase (EC 2.1.3.15). Genes: accD (SAMN05421855_103115, A0A1G7GFW8), accA (SAMN05421855_1117, A0A1G7JD16)
  N(6)-carboxybiotinyl-L-lysyl-[protein] + acetyl-CoA = N(6)-biotinyl-L-lysyl-[protein] + malonyl-CoA [RHEA:54728]

Not placed at a step:
Other members. Genes: SAMN05421855_102165 (A0A1G7EVH9)

Pathway: malonyl-CoA biosynthesis (lipid metabolism) in Ulvibacter litoralis.
